Pentose phosphate pathway in Agrilutibacter terrestris

Class: Carbohydrate degradation. Proteins placed by automatic annotation (unreviewed entries).

Sub-pathway: D-ribose 5-phosphate from D-ribulose 5-phosphate (non-oxidative stage)
Step 1 of 1: ribose-5-phosphate isomerase (EC 5.3.1.6). Genes: rpiA (H8B22_04655, A0A7H0FZP5)
  aldehydo-D-ribose 5-phosphate = D-ribulose 5-phosphate [RHEA:14657]

Sub-pathway: D-glyceraldehyde 3-phosphate and beta-D-fructose 6-phosphate from D-ribose 5-phosphate and D-xylulose 5-phosphate (non-oxidative stage)
Step 2 of 3: transaldolase (EC 2.2.1.2). Genes: tal (H8B22_08745, A0A7H0FUA2)
  D-sedoheptulose 7-phosphate + D-glyceraldehyde 3-phosphate = D-erythrose 4-phosphate + beta-D-fructose 6-phosphate [RHEA:17053]

Sub-pathway: D-ribulose 5-phosphate from D-glucose 6-phosphate (oxidative stage)
Step 1 of 3: glucose-6-phosphate dehydrogenase (NADP(+)) (EC 1.1.1.49); glucose-6-phosphate dehydrogenase [NAD(P)(+)] (EC 1.1.1.363). Genes: zwf (H8B22_08535, A0A7H0FU60)
  D-glucose 6-phosphate + NADP(+) = 6-phospho-D-glucono-1,5-lactone + NADPH + H(+) [RHEA:15841]
Step 2 of 3: 6-phosphogluconolactonase (EC 3.1.1.31). Genes: pgl (H8B22_08540, A0A7H0FU61)
  6-phospho-D-glucono-1,5-lactone + H2O = 6-phospho-D-gluconate + H(+) [RHEA:12556]
